Organism: Ceratophyllum demersum
Source: MapMan bin assignment (PLAZA 5.0)

Complex (9):
CDE02G0963 CDE02G2097 CDE02G3166 CDE05G1858 CDE07G1218 CDE08G0623 CDE08G1542 CDE11G0254 CDE11G0918

Complex (4):
CDE02G0997, CDE02G4629, CDE04G0393, CDE08G1370

Complex (18):
CDE12G0862, CDE08G1470, CDE04G2657, CDE08G0531, CDE05G2100, CDE06G0550, CDE06G1856, CDE04G0664, CDE04G2461, CDE02G1922, CDE02G1616, CDE05G2134, CDE09G0837, CDE07G1114, CDE02G2200, CDE02G0727, CDE04G2704, CDE02G2196

VPS4-VTA1 complex (5):
CDE02G4255, CDE04G3304, CDE07G0643, CDE08G0126, CDE09G0582

Factor (23):
CDE01G0282, CDE01G0458, CDE02G0730, CDE02G4033, CDE02G4704, CDE04G2336, CDE04G2808, CDE04G3360, CDE05G0126, CDE05G0658, CDE05G1021, CDE05G1293, CDE05G1420, CDE05G2631, CDE05G2670, CDE05G2719, CDE06G1442, CDE06G2574, CDE07G0079, CDE08G0635, CDE08G1455, CDE11G0852, CDE12G0079

MapMan bin: Vesicle trafficking > endocytic trafficking > ESCRT-mediated sorting
Identifier: 22.4.1
Parent bin: Vesicle trafficking > endocytic trafficking
Child terms with annotated genes: Vesicle trafficking > endocytic trafficking > ESCRT-mediated sorting > ESCRT-I complex (9); Vesicle trafficking > endocytic trafficking > ESCRT-mediated sorting > ESCRT-II complex (4); Vesicle trafficking > endocytic trafficking > ESCRT-mediated sorting > ESCRT-III complex (18); Vesicle trafficking > endocytic trafficking > ESCRT-mediated sorting > VPS4-VTA1 ESCRT-disassembly complex (5); Vesicle trafficking > endocytic trafficking > ESCRT-mediated sorting > ESCRT-regulatory factor (ISTL) (23)
